(R)-pantothenate biosynthesis in Corticimicrobacter populi

Class: Cofactor biosynthesis. Proteins placed by automatic annotation (unreviewed entries).

Sub-pathway: (R)-pantoate from 3-methyl-2-oxobutanoate
Step 1 of 2: 3-methyl-2-oxobutanoate hydroxymethyltransferase (EC 2.1.2.11). Genes: panB (DD235_11970, A0A2V1K1U2)
  (6R)-5,10-methylene-5,6,7,8-tetrahydrofolate + 3-methyl-2-oxobutanoate + H2O = 2-dehydropantoate + (6S)-5,6,7,8-tetrahydrofolate [RHEA:11824]

Sub-pathway: beta-alanine from L-aspartate
Step 1 of 1: aspartate 1-decarboxylase (EC 4.1.1.11). Genes: panD (DD235_11585, A0A2V1JWK2)
  L-aspartate + H(+) = beta-alanine + CO2 [RHEA:19497]

Sub-pathway: (R)-pantothenate from (R)-pantoate and beta-alanine
Step 1 of 1: pantoate--beta-alanine ligase (AMP-forming) (EC 6.3.2.1). Genes: panC (DD235_16015, A0A2V1JTH2)
  (R)-pantoate + beta-alanine + ATP = (R)-pantothenate + AMP + diphosphate + H(+) [RHEA:10912]
